MapMan bin: Secondary metabolism > terpenoids > methylerythritol phosphate (MEP) pathway > 4-diphosphocytidyl-2-C-methyl-D-erythritol kinase
Species: Aquilegia oxysepala
Database: MapMan bin assignment (PLAZA 5.0)
Identifier: 9.1.2.5
Parent bin: Secondary metabolism > terpenoids > methylerythritol phosphate (MEP) pathway

Genes assigned to this bin (1):
- Aqoxy1G00047
